AGORA2 Bacteroides ovatus ERR1204053: Folate metabolism
Organism: Bacteroides ovatus ERR1204053
25 reactions and 22 genes.

reaction | equation | compartment | EC | gene rule | PMID
ADCS: 4-amino-4-deoxychorismate synthase | chorismate + L-glutamine -> 4-amino-4-deoxychorismate + L-glutamate | cytosol | 2.6.1.85 | ERR1204053.contigs.RAST.CDS.4373 or ERR1204053.contigs.RAST.CDS.4373 or ERR1204053.contigs.RAST.CDS.3185 | -
ADCL: 4-aminobenzoate synthase | 4-amino-4-deoxychorismate -> 4-Aminobenzoate + H+ + Pyruvate | cytosol | 4.1.3.38 | ERR1204053.contigs.RAST.CDS.3186 | -
DHPS: dihydropteroate synthase | 2-Amino-4-hydroxy-6-hydroxymethyl-7,8-dihydropteridine + 4-Aminobenzoate -> Dihydropteroate + H2O | cytosol | 2.5.1.15 | ERR1204053.contigs.RAST.CDS.2782 | -
DHFS: dihydrofolate synthase | ATP + Dihydropteroate + L-glutamate -> ADP + 7,8-Dihydrofolate + H+ + phosphate | cytosol | 6.3.2.12 | ERR1204053.contigs.RAST.CDS.777 and ERR1204053.contigs.RAST.CDS.777 | -
DHFOR2: dihydrofolate reductase | 7,8-Dihydrofolate + NADP+ <-> Folate + NADPH | cytosol | 1.5.1.3 | ERR1204053.contigs.RAST.CDS.1362 or ERR1204053.contigs.RAST.CDS.3572 | -
DHFR: Dihydrofolate Reductase | 7,8-Dihydrofolate + H+ + NADPH <-> NADP+ + 5,6,7,8-Tetrahydrofolate | cytosol | 1.5.1.3 | ERR1204053.contigs.RAST.CDS.3572 or ERR1204053.contigs.RAST.CDS.1362 | -
FPGS_tm: TetrahydrofolateL-glutamate gamma-ligase (ADP-forming) | ATP + L-glutamate + 5,6,7,8-Tetrahydrofolate -> ADP + H+ + phosphate + Tetrahydrofolyl-[Glu](2) | cytosol | 6.3.2.17 | ERR1204053.contigs.RAST.CDS.777 and ERR1204053.contigs.RAST.CDS.777 | -
FTHFL: Formate-Tetrahydrofolate Ligase | ATP + Formate + 5,6,7,8-Tetrahydrofolate -> 10-Formyltetrahydrofolate + ADP + phosphate | cytosol | 6.3.2.17 | ERR1204053.contigs.RAST.CDS.5048 | -
FPGS7: Folylpolyglutamate Synthetase (10Fthf) | 10-Formyltetrahydrofolate + ATP + 4 L-glutamate -> 10-formyltetrahydrofolate-[Glu](5) + ADP + 3 H2O + H+ + phosphate | cytosol | 6.3.2.17 | ERR1204053.contigs.RAST.CDS.777 and ERR1204053.contigs.RAST.CDS.777 | -
FTHFD: formyltetrahydrofolate deformylase | 10-Formyltetrahydrofolate + H2O -> Formate + H+ + 5,6,7,8-Tetrahydrofolate | cytosol | 3.5.1.10 | ERR1204053.contigs.RAST.CDS.2311 | -
GLUFORT: Glutamate formiminotransferase (EC 2.1.2.5) @ Glutamate formyltransferase | 5-Formiminotetrahydrofolate + L-glutamate <-> N-Formimidoyl-L-glutamate + H+ + 5,6,7,8-Tetrahydrofolate | cytosol | 2.1.2.5 | ERR1204053.contigs.RAST.CDS.4265 | -
MTHFC: Methenyltetrahydrofolate Cyclohydrolase | H2O + 5,10-Methenyltetrahydrofolate <-> 10-Formyltetrahydrofolate + H+ | cytosol | 3.5.4.9 | ERR1204053.contigs.RAST.CDS.5048 or (ERR1204053.contigs.RAST.CDS.5161 and ERR1204053.contigs.RAST.CDS.5161) | -
FOLD3: dihydropteroate synthase | 2-Amino-4-hydroxy-6-hydroxymethyl-7,8-dihydropteridine diphosphate + 4-Aminobenzoate -> Dihydropteroate + Diphosphate | cytosol | 2.5.1.15 | ERR1204053.contigs.RAST.CDS.2782 | -
AKP1: alkaline phosphatase (Dihydroneopterin) | 7,8-dihydroneopterin 3-triphosphate(4-) + 3 H2O -> Dihydroneopterin + 2 H+ + 3 phosphate | cytosol | 3.1.3.1 | ERR1204053.contigs.RAST.CDS.482 or ERR1204053.contigs.RAST.CDS.2741 or ERR1204053.contigs.RAST.CDS.4714 | -
DHNPA: dihydroneopterin aldolase | Dihydroneopterin -> 2-Amino-4-hydroxy-6-hydroxymethyl-7,8-dihydropteridine + glycolaldehyde | cytosol | 4.1.2.25 | ERR1204053.contigs.RAST.CDS.2202 | -
HPPK: 2-amino-4-hydroxy-6-hydroxymethyldihydropteridine diphosphokinase | 2-Amino-4-hydroxy-6-hydroxymethyl-7,8-dihydropteridine + ATP -> 2-Amino-4-hydroxy-6-hydroxymethyl-7,8-dihydropteridine diphosphate + AMP + H+ | cytosol | 2.7.6.3 | ERR1204053.contigs.RAST.CDS.4616 or ERR1204053.contigs.RAST.CDS.3167 | -
DAPMDH: Meso-diaminopimelate D-dehydrogenase | meso-2,6-Diaminoheptanedioate + H2O + NADP+ <-> H+ + L-2-Amino-6-oxopimelate + NADPH + Ammonium | cytosol | 1.4.1.16 | ERR1204053.contigs.RAST.CDS.3548 | -
FORTHFC: Formiminotetrahydrofolate Cyclodeaminase (Ec 4.3.1.4) | 5-Formiminotetrahydrofolate + 2 H+ <-> 5,10-Methenyltetrahydrofolate + Ammonium | cytosol | 3.2.1.18 | ERR1204053.contigs.RAST.CDS.4267 | -
MTHFD: Methylenetetrahydrofolate Dehydrogenase (NADP) | 5,10-Methylenetetrahydrofolate + NADP+ <-> 5,10-Methenyltetrahydrofolate + NADPH | cytosol | 1.5.1.5 | ERR1204053.contigs.RAST.CDS.5161 and ERR1204053.contigs.RAST.CDS.5161 | -
FTHFCL: 5-Formethyltetrahydrofolate Cyclo-Ligase | 5-formyltetrahydrofolate(2-) + ATP -> ADP + 5,10-Methenyltetrahydrofolate + phosphate | cytosol | 6.3.3.2 | ERR1204053.contigs.RAST.CDS.2053 | -
METFR: methylenetetrahydrofolate reductase NADPH2 | 5-Methyltetrahydrofolate + NADP+ <-> 2 H+ + 5,10-Methylenetetrahydrofolate + NADPH | cytosol | 1.5.1.20 | ERR1204053.contigs.RAST.CDS.195 | -
r0120: GTP 7, 8-8, 9-Dihydrolase | GTP + H2O -> Formamidopyrimidine nucleoside triphosphate | cytosol | 3.5.4.16 | ERR1204053.contigs.RAST.CDS.2960 | -
r0775: Formamidopyrimidine Nucleoside Triphosphate 7, 8-8, 9-Dihydrolase | Formamidopyrimidine nucleoside triphosphate + H2O -> 2,5-Diaminopyrimidine nucleoside triphosphate + Formate + H+ | cytosol | 3.5.4.16 | ERR1204053.contigs.RAST.CDS.2960 | -
r0777: GTP 7, 8-8, 9-Dihydrolase | 2,5-Diaminopyrimidine nucleoside triphosphate -> 2,5-Diamino-6-(5-triphosphoryl-3,4-trihydroxy-2-oxopentyl)- amino-4-oxopyrimidine | cytosol | 3.5.4.16 | ERR1204053.contigs.RAST.CDS.2960 | -
r0708: 2-Amino-4-Hydroxy-6- (Erythro-1, 2, 3-Trihydroxypropyl) Dihydropteridine Triphosphate 7, 8-8, 9-Dihydrolase | 7,8-dihydroneopterin 3-triphosphate(4-) + H2O -> 2,5-Diamino-6-(5-triphosphoryl-3,4-trihydroxy-2-oxopentyl)- amino-4-oxopyrimidine | cytosol | 3.5.4.16 | ERR1204053.contigs.RAST.CDS.2960 | -